Cell wall organisation > cutin and suberin > alkyl-hydrocinnamate biosynthesis > feruroyl-coenzyme A transferase
Physcomitrium patens, MapMan bin assignment (PLAZA 5.0)

Identifier: 21.9.2.1
Parent bin: Cell wall organisation > cutin and suberin > alkyl-hydrocinnamate biosynthesis

Genes assigned to this bin (1):
- LOC112291161 (fatty alcohol:caffeoyl-CoA acyltransferase)
